MapMan bin: Multi-process regulation > Programmed Cell Death (PCD) system > vacuole-mediated cell death
Species: Manihot esculenta
Database: MapMan bin assignment (MapMan store resource 540)
Identifier: 27.2.11
Parent bin: Multi-process regulation > Programmed Cell Death (PCD) system
Child terms with annotated genes: Multi-process regulation > Programmed Cell Death (PCD) system > vacuole-mediated cell death > cysteine proteinase (VPE) (4); Multi-process regulation > Programmed Cell Death (PCD) system > vacuole-mediated cell death > metacaspase-like regulator (MCP1) (11); Multi-process regulation > Programmed Cell Death (PCD) system > vacuole-mediated cell death > metacaspase-like regulator (MCP2) (2); Multi-process regulation > Programmed Cell Death (PCD) system > vacuole-mediated cell death > cysteine protease (XCP) (4)

Multi-process regulation > Programmed Cell Death (PCD) system > vacuole-mediated cell death > cysteine proteinase (VPE) (4):
LOC110603677 LOC110605250 LOC110612704 LOC110617985

Multi-process regulation > Programmed Cell Death (PCD) system > vacuole-mediated cell death > metacaspase-like regulator (MCP1) (11):
LOC110616751, LOC110618271, LOC110618553, LOC110618713, LOC110618734, LOC110618823, LOC110619112, LOC110619723, LOC110624601, manes.07g032100, manes.10g105500

Multi-process regulation > Programmed Cell Death (PCD) system > vacuole-mediated cell death > metacaspase-like regulator (MCP2) (2):
LOC110604080, LOC122721985

Multi-process regulation > Programmed Cell Death (PCD) system > vacuole-mediated cell death > cysteine protease (XCP) (4):
- LOC110602207 (cysteine protease XCP1)
- LOC110612200 (cysteine protease XCP1)
- LOC110614848 (cysteine protease XCP2)
- manes.05g126900
